A KEGG organism pathway
Organism: Vitreoscilla stercoraria (Prokaryotes > Bacteria > Betaproteobacteria > Vitreoscilla)
Genes are placed on KEGG's reference pathway by orthology. The organism may not use every step.

[Reaction sequence 1 (genes listed for only part of it)]
1) GTP => 2,5-Diamino-6-(5-phospho-D-ribosylamino)pyrimidin-4(3H)-one. GTP + 4 H2O <=> Formate + 2,5-Diamino-6-(5-phospho-D-ribosylamino)pyrimidin-4(3H)-one + 2 Orthophosphate (R00425, EC 3.5.4.25). Catalysed by GTP cyclohydrolase II: ribA (LVJ81_07745); 3,4-dihydroxy 2-butanone 4-phosphate synthase / GTP cyclohydrolase II: LVJ81_03450.
2) 2,5-Diamino-6-(5-phospho-D-ribosylamino)pyrimidin-4(3H)-one => 5-Amino-6-(5'-phosphoribosylamino)uracil. 2,5-Diamino-6-(5-phospho-D-ribosylamino)pyrimidin-4(3H)-one + H2O <=> 5-Amino-6-(5'-phosphoribosylamino)uracil + Ammonia (R03459, EC 3.5.4.26). Catalysed by diaminohydroxyphosphoribosylaminopyrimidine deaminase / 5-amino-6-(5-phosphoribosylamino)uracil reductase: ribD (LVJ81_10670).
3) 5-Amino-6-(5'-phosphoribosylamino)uracil => 5-Amino-6-(5'-phospho-D-ribitylamino)uracil. 5-Amino-6-(5'-phospho-D-ribitylamino)uracil + NADP+ <=> 5-Amino-6-(5'-phosphoribosylamino)uracil + NADPH + H+ (R03458, EC 1.1.1.193). Catalysed by diaminohydroxyphosphoribosylaminopyrimidine deaminase / 5-amino-6-(5-phosphoribosylamino)uracil reductase: ribD.
4) 5-Amino-6-(5'-phospho-D-ribitylamino)uracil => 5-Amino-6-(1-D-ribitylamino)uracil. Reaction R07280. No gene is listed for this step.
5) New starting compound: D-Ribulose 5-phosphate => L-3,4-Dihydroxybutan-2-one 4-phosphate. D-Ribulose 5-phosphate <=> L-3,4-Dihydroxybutan-2-one 4-phosphate + Formate (R07281, EC 4.1.99.12). Catalysed by 3,4-dihydroxy 2-butanone 4-phosphate synthase / GTP cyclohydrolase II: LVJ81_03450.
6) 5-Amino-6-(1-D-ribitylamino)uracil + L-3,4-Dihydroxybutan-2-one 4-phosphate => 6,7-Dimethyl-8-(D-ribityl)lumazine. 5-Amino-6-(1-D-ribitylamino)uracil + L-3,4-Dihydroxybutan-2-one 4-phosphate <=> 6,7-Dimethyl-8-(D-ribityl)lumazine + 2 H2O + Orthophosphate (R04457, EC 2.5.1.78). Catalysed by 6,7-dimethyl-8-ribityllumazine synthase: ribH (LVJ81_07045).
7) 6,7-Dimethyl-8-(D-ribityl)lumazine => Riboflavin. 2 6,7-Dimethyl-8-(D-ribityl)lumazine <=> Riboflavin + 5-Amino-6-(1-D-ribitylamino)uracil (R00066, EC 2.5.1.9). Catalysed by riboflavin synthase: LVJ81_03455.
8) Riboflavin => FMN. ATP + Riboflavin <=> ADP + FMN (R00549, EC 2.7.1.26). Catalysed by riboflavin kinase / FMN adenylyltransferase: ribF (LVJ81_10320).
9) FMN => FAD. ATP + FMN <=> Diphosphate + FAD (R00161, EC 2.7.7.2). Catalysed by riboflavin kinase / FMN adenylyltransferase: ribF.

[Further reactions]
Dimethylallyl phosphate + Reduced FMN => Prenylated FMNH2. Dimethylallyl phosphate + Reduced FMN <=> Prenylated FMNH2 + Orthophosphate (R11225, EC 2.5.1.129). Catalysed by flavin prenyltransferase: LVJ81_08170.
FMN => Reduced FMN. Reduced FMN + NADP+ <=> FMN + NADPH + H+ (R05706, EC 1.5.1.38). Catalysed by FMN reductase: ssuE (LVJ81_01980); FMN reductase (NADPH): nfsA (LVJ81_01090).
Dimethylallyl diphosphate => Dimethylallyl phosphate. Dimethylallyl diphosphate + H2O <=> Dimethylallyl phosphate + Orthophosphate (R12896, EC 3.6.1.-). Catalysed by ADP-ribose diphosphatase: LVJ81_06630.
Prenol => Dimethylallyl phosphate. Prenol + ATP <=> Dimethylallyl phosphate + ADP (R12897, EC 2.7.1.-). Catalysed by hydroxyethylthiazole kinase: thiM (LVJ81_10030).

This pathway is Riboflavin metabolism - Vitreoscilla stercoraria.
KEGG pathway vst00740
Class: Metabolism > Metabolism of cofactors and vitamins
